TIMP1
Organism: Ovis aries
Protein name: Metalloproteinase inhibitor 1

Receptors in cell-cell communication lists:
1. CD63: listed by ConnectomeDB2025; inferred from the human pair; PMID 16917503
2. CD74: listed by ConnectomeDB2025; inferred from the human pair; PMID 34391782
3. ITGB1 (Integrin beta-1): listed by ConnectomeDB2025; inferred from the human pair; PMID 16917503
4. LRP1: listed by ConnectomeDB2025; inferred from the human pair; PMID 11279011, 32702237